Gut microbiome atlas model msp_1819: Cysteine and methionine metabolism
Organism: unclassified Lachnospiraceae (metagenomic species pangenome msp_1819)
32 reactions.
The model file names no subsystems; reactions are grouped by the subsystem or pathway that their identifiers have in BiGG, VMH, KEGG or MetaCyc, so a group may be only a fragment of its pathway.

- Acetyl-CoA + L-Serine -> CoA + O-Acetyl-L-serine in the cytosol. serine O-acetyltransferase (EC 2.3.1.30), no gene assigned.
- H2S + O-Acetyl-L-serine -> Acetate + H+ + L-Cysteine in the cytosol. O3-Acetyl-L-serine acetate-lyase (adding hydrogen sulfide) (EC 2.5.1.47, 2.5.1.65, 4.2.99.8), no gene assigned.
- L-Cysteine + O-Acetyl-L-homoserine <-> Acetate + Cystathionine in the cytosol. O-Acetyl-L-homoserine succinate-lyase (adding cysteine) (EC 2.5.1.49, 4.2.99.9), no gene assigned.
- H2O + L-Cysteine -> NH3 + Pyruvate + H2S in the cytosol. L-Cysteine L-homocysteine-lyase (deaminating) (EC 4.1.99.1, 4.4.1.1, 4.4.1.8), no gene assigned.
- H2O + L-Cystine <-> NH3 + Pyruvate + Thiocysteine in the cytosol. L-Cystine Lysteine-lyase (deaminating) (EC 4.4.1.1, 4.4.1.8), no gene assigned.
- H2S + O-Acetyl-L-homoserine -> Acetate + H+ + Homocysteine in the cytosol. O-Acetyl-L-homoserine acetate-lyase (adding methanethiol) (EC 2.5.1.49, 4.2.99.8, 4.2.99.10), no gene assigned.
- S-Adenosyl-L-methionine + Homocysteine -> S-Adenosyl-homocysteine + L-Methionine + H+ in the cytosol. S-Adenosyl-L-methionine:L-homocysteine S-methyltransferase (EC 2.1.1.10), no gene assigned.
- H2O + S-Adenosyl-homocysteine <-> Adenine + S-Ribosylhomocysteine in the cytosol. S-Adenosyl-L-homocysteine homocysteinylribohydrolase (EC 3.2.2.9), no gene assigned.
- H2O + 5-Methylthioadenosine <-> Adenine + 5-Methylthio-D-ribose in the cytosol. Methylthioadenosine methylthioribohydrolase (EC 3.2.2.16, 3.2.2.9), no gene assigned.
- Phosphate + H+ + 5-Methylthioadenosine <-> Adenine + methylthioribose-1-phosphate in the cytosol. 5'-Methylthioadenosine:orthophosphate (EC 2.4.2.28), no gene assigned.
- methylthioribose-1-phosphate <-> methylthioribulose-1-phosphate in the cytosol. 5-Methylthio-5-deoxy-D-ribose-1-phosphate ketol-isomerase (EC 5.3.1.23), no gene assigned.
- methylthioribulose-1-phosphate -> H2O + 2,3-diketo5-methylthio-1-phosphopentane in the cytosol. S-Methyl-5-thio-D-ribulose-1-phosphate hydro-lyase (EC 4.2.1.109), no gene assigned.
- 2,3-diketo5-methylthio-1-phosphopentane <-> H+ + 2-Hydroxy-3-keto-5-methylthiopentenyl-1-phosphate in the cytosol. 2,3-diketo-5-methylthiopentyl-1-phosphate enolase (EC 3.1.3.77), no gene assigned.
- H2O + 2-Hydroxy-3-keto-5-methylthiopentenyl-1-phosphate -> Phosphate + H+ + 1,2-dihydroxy-3-keto-5-methylthiopentene in the cytosol. 2-hydroxy-3-keto-5-methylthiopentenyl-1-phosphate phophatase (EC 3.1.3.77), no gene assigned.
- O2 + 1,2-dihydroxy-3-keto-5-methylthiopentene -> Formate + H+ + 4-methylthio 2-oxobutyrate in the cytosol. 1,2-dihydroxy-5-(methylthio)pent-1-en-3-one:oxygen oxidoreductase (EC 1.13.11.54), no gene assigned.
- L-Glutamate + 4-methylthio 2-oxobutyrate <-> 2-Oxoglutarate + L-Methionine in the cytosol. 2-keto-4-methylthiobutyrate transamination (EC 2.6.1.5, 2.6.1.57), no gene assigned.
- 2-Oxoglutarate + L-Cysteine <-> L-Glutamate + Mercaptopyruvate in the cytosol. L-Cysteine:2-oxoglutarate aminotransferase (EC 2.6.1.3, 2.6.1.1), no gene assigned.
- 2-Oxoglutarate + L-Cysteate <-> L-Glutamate + 3-Sulfopyruvate in the cytosol. L-Cysteate:2-oxoglutarate aminotransferase (EC 2.6.1.1), no gene assigned.
- L-Glutamate + 3-Sulfinopyruvate -> 2-Oxoglutarate + 3-Sulfinoalanine in the cytosol. 3-Sulfino-L-alanine:2-oxoglutarate aminotransferase (EC 2.6.1.1), no gene assigned.
- NADH + H+ + 3-Sulfopyruvate -> NAD + (S)-3-Sulfolactate in the cytosol. (R)-2-Hydroxyacid:NAD+ oxidoreductase (EC 1.1.1.272), no gene assigned.
- H2O + ATP + L-Methionine <-> Phosphate + PPi + S-Adenosyl-L-methionine in the cytosol. ATP:L-methione S-adenosyltransferase (EC 2.5.1.6), no gene assigned.
- S-Adenosyl-L-methionine + H+ -> CO2 + S-Adenosylmethioninamine in the cytosol. S-Adenosyl-L-methionine carboxy-lyase (EC 4.1.1.50), no gene assigned.
- Putrescine + S-Adenosylmethioninamine -> H+ + 5-Methylthioadenosine + Spermidine in the cytosol. S-Adenosylmethioninamine:putrescine 3-aminopropyltransferase (EC 2.5.1.16), no gene assigned.
- Spermidine + S-Adenosylmethioninamine -> H+ + 5-Methylthioadenosine + Spermine in the cytosol. S-Adenosylmethioninamine:putrescine 3-aminopropyltransferase (EC 2.5.1.16, 2.5.1.22), no gene assigned.
- S-Adenosyl-L-methionine + DNA cytosine -> S-Adenosyl-homocysteine + H+ + DNA 5-methylcytosine in the cytosol. S-Adenosyl-L-methionine:DNA (cytosine-5-)-methyltransferase (EC 2.1.1.37), no gene assigned.
- 5-Methyltetrahydrofolate + Homocysteine -> L-Methionine + Tetrahydrofolate in the cytosol. 5-Methyltetrahydrofolate:L-homocysteine S-methyltransferase (EC 2.1.1.13, 2.1.1.14), no gene assigned.
- H2S + O-Succinyl-L-homoserine -> Succinate + H+ + Homocysteine in the cytosol. O-Succinyl-L-homoserine succinate-lyase (adding cysteine) (EC 2.5.1.48, 4.2.99.9, 2.5.1.-), no gene assigned.
- L-Serine <-> H2O + Dehydroalanine in the cytosol. L-Serine hydro-lyase (deaminating) (EC 4.3.1.17), no gene assigned.
- Acetyl-CoA + L-Homoserine -> CoA + O-Acetyl-L-homoserine in the cytosol. Acetyl-CoA:L-homoserine O-acetyltransferase (EC 2.3.1.31), no gene assigned.
- H2S2O3 + O-Acetyl-L-homoserine + trdrd -> Acetate + Sulfite + Homocysteine + trdox in the cytosol. O-Acetyl-L-homoserine acetate-lyase (adding methanethiol) (EC 2.5.1.49), no gene assigned.
- Succinyl-CoA + L-Homoserine -> CoA + O-Succinyl-L-homoserine in the cytosol. Succinyl-CoA:L-homoserine O-succinyltransferase (EC 2.3.1.46), no gene assigned.
- H2O + O-Succinyl-L-homoserine -> NH3 + Succinate + H+ + 2-Oxobutyrate in the cytosol. O-Succinyl-L-homoserine succinate-lyase (adding cysteine) (EC 2.5.1.48, 4.2.99.9), no gene assigned.